XMP biosynthesis via de novo pathway in Brevibacterium yomogidense

Class: Purine metabolism. Proteins placed by automatic annotation (unreviewed entries).

Sub-pathway: XMP from IMP
Step 1 of 1: IMP dehydrogenase (EC 1.1.1.205). Genes: guaB (FM105_04385, A0A1X6X6S3)
  IMP + NAD(+) + H2O = XMP + NADH + H(+) [RHEA:11708]
